Wybutosine-tRNA(Phe) biosynthesis in Cladophialophora psammophila CBS 110553

Class: tRNA modification. Proteins placed by automatic annotation (unreviewed entries).

Member: tRNA 4-demethylwyosine synthase (AdoMet-dependent) (EC 4.1.3.44). Genes: A1O5_01782 (W9XDP6)
  N(1)-methylguanosine(37) in tRNA(Phe) + pyruvate + S-adenosyl-L-methionine = 4-demethylwyosine(37) in tRNA(Phe) + 5'-deoxyadenosine + L-methionine + CO2 + H2O [RHEA:36347]
Member: tRNA(Phe) [7-(3-amino-3-carboxypropyl)wyosine(37)-O]-methyltransferase (EC 2.1.1.290); tRNA(Phe) {7-[3-amino-3-(methoxycarbonyl)propyl]wyosine(37)-N}-methoxycarbonyltransferase (EC 2.3.1.231). Genes: A1O5_11556 (W9W5X5), A1O5_04124 (W9X6M3)
  7-[(3S)-3-amino-3-carboxypropyl]wyosine(37) in tRNA(Phe) + S-adenosyl-L-methionine = 7-[(3S)-(3-amino-3-methoxycarbonyl)propyl]wyosine(37) in tRNA(Phe) + S-adenosyl-L-homocysteine [RHEA:36903]
  7-[(3S)-(3-amino-3-methoxycarbonyl)propyl]wyosine(37) in tRNA(Phe) + S-adenosyl-L-methionine + CO2 = wybutosine(37) in tRNA(Phe) + S-adenosyl-L-homocysteine + 2 H(+) [RHEA:37119]
